A KEGG organism pathway
Organism: Eumetopias jubatus (Steller sea lion) (Eukaryotes > Animals > Mammals > Carnivora)
Derived from the reference map by orthology, which does not show that the pathway is active here.

Interactions and regulation (reference wiring, genes placed by orthology):
- Key: -> activation, -| inhibition, => induced expression, =| repressed expression, --- binding, -+- dissociation, ..> indirect effect, -/- lost interaction, ... state change.
- Cortisol -> NR3C2
- NR3C2 => SCNN1A/SCNN1B/SCNN1G; SGK1/114206626 [SGK1]; KRAS; FXYD4; ATP1A3 group (ATP1A3, ATP1A2, ATP1A1, ATP1B4, ATP1B3, ATP1B1, ATP1B2, FXYD2, 114199201 [ATP1A])
- SGK1/114206626 [SGK1] -> KCNJ1
- SGK1/114206626 [SGK1] -| NEDD4L (phosphorylation)
- NEDD4L ubiquitinates SCNN1A/SCNN1B/SCNN1G
- KRAS -> PIK3R3 group (PIK3R3, PIK3R1, PIK3R2, PIK3CB, PIK3CA, PIK3CD) (indirect effect)
- PIK3R3 group -> Phosphatidylinositol-3,4,5-trisphosphate
- Phosphatidylinositol-3,4,5-trisphosphate -> PDPK1
- PDPK1 -> SGK1/114206626 [SGK1] (phosphorylation)
- Aldosterone -> NR3C2
- SFN --- NEDD4L
- INS -> INSR
- INSR -> IRS1
- IRS1 -> PIK3R3 group
- IGF1 -> INSR

Genes:
- HSD11B2 (114203823): corticosteroid 11-beta-dehydrogenase isozyme 2 [K00071; EC 1.1.1.-]
- PIK3CB (114205617): phosphatidylinositol 4,5-bisphosphate 3-kinase catalytic subunit beta isoform isoform X1 [K00922; EC 2.7.1.153]
- PIK3CA (114206954): phosphatidylinositol 4,5-bisphosphate 3-kinase catalytic subunit alpha isoform [K00922; EC 2.7.1.153]
- PIK3CD (114213130): phosphatidylinositol 4,5-bisphosphate 3-kinase catalytic subunit delta isoform isoform X1 [K00922; EC 2.7.1.153]
- FXYD2 (114211314): sodium/potassium-transporting ATPase subunit gamma-like [K01538]
- ATP1A3 (114197049): sodium/potassium-transporting ATPase subunit alpha-3 [K01539; EC 7.2.2.13]
- ATP1A2 (114199132): sodium/potassium-transporting ATPase subunit alpha-2 isoform X1 [K01539; EC 7.2.2.13]
- 114199201: sodium/potassium-transporting ATPase subunit alpha-4 [K01539; EC 7.2.2.13]
- ATP1A1 (114208034): sodium/potassium-transporting ATPase subunit alpha-1 isoform X1 [K01539; EC 7.2.2.13]
- ATP1B4 (114197003): protein ATP1B4 isoform X1 [K01540]
- ATP1B3 (114205612): sodium/potassium-transporting ATPase subunit beta-3 [K01540]
- ATP1B1 (114223984): sodium/potassium-transporting ATPase subunit beta-1 [K01540]
- ATP1B2 (114225425): sodium/potassium-transporting ATPase subunit beta-2 [K01540]
- PIK3R3 (114224308): phosphatidylinositol 3-kinase regulatory subunit gamma [K02649]
- PIK3R1 (114224631): phosphatidylinositol 3-kinase regulatory subunit alpha isoform X1 [K02649]
- PIK3R2 (114226659): phosphatidylinositol 3-kinase regulatory subunit beta [K02649]
- PRKCA (114196710): protein kinase C alpha type [K02677; EC 2.7.11.13]
- MAPK1 (114202353): mitogen-activated protein kinase 1 [K04371; EC 2.7.11.24]
- MAPK3 (114214409): mitogen-activated protein kinase 3 [K04371; EC 2.7.11.24]
- INS (114220406): insulin [K04526]
- INSR (114200877): insulin receptor isoform X1 [K04527; EC 2.7.10.1]
- SCNN1A (114222548): amiloride-sensitive sodium channel subunit alpha [K04824]
- SCNN1B (114198799): amiloride-sensitive sodium channel subunit beta [K04825]
- SCNN1G (114198803): amiloride-sensitive sodium channel subunit gamma [K04827]
- KCNJ1 (114222304): potassium inwardly-rectifying channel subfamily J member 1 [K04995]
- IGF1 (114222977): insulin-like growth factor I isoform X1 [K05459]
- PDPK1 (114215744): 3-phosphoinositide-dependent protein kinase 1 [K06276; EC 2.7.11.1]
- SFN (114217167): 14-3-3 protein sigma [K06644]
- KRAS (114216565): GTPase KRas isoform X1 [K07827]
- NR3C2 (114225556): mineralocorticoid receptor [K08555]
- 114206626: serine/threonine-protein kinase Sgk1-like [K13302; EC 2.7.11.1]
- SGK1 (114225658): serine/threonine-protein kinase Sgk1 isoform X1 [K13302; EC 2.7.11.1]
- NEDD4L (114208818): E3 ubiquitin-protein ligase NEDD4-like isoform X1 [K13305; EC 2.3.2.26]
- NHERF2 (114215775): sodium/hydrogen exchange regulatory cofactor NHE-RF2 [K13358]
- FXYD4 (114204102): LOW QUALITY PROTEIN: FXYD domain-containing ion transport regulator 4-like [K13359]
- IRS1 (114210848): insulin receptor substrate 1 [K16172]
- PRKCB (114198767): protein kinase C beta type isoform X1 [K19662; EC 2.7.11.13]
- 114202995: protein kinase C alpha type-like [K19662; EC 2.7.11.13]
- 114202996: protein kinase C alpha type-like [K19662; EC 2.7.11.13]
- PRKCG (114201798): protein kinase C gamma type isoform X1 [K19663; EC 2.7.11.13]

This pathway is Aldosterone-regulated sodium reabsorption - Eumetopias jubatus (Steller sea lion).
KEGG pathway eju04960
Class: Organismal Systems > Excretory system

Sodium transport across the tight epithelia of Na+ reabsorbing tissues such as the distal part of the kidney nephron and colon is the major factor determining total-body Na+ levels, and thus, long-term blood pressure. Aldosterone plays a major role in sodium and potassium metabolism by binding to epithelial mineralocorticoid receptors (MR) in the renal collecting duct cells localized in the distal nephron, promoting sodium resorption and potassium excretion. Aldosterone enters a target cell and binds MR, which translocates into the nucleus and regulates gene transcription. Activation of MR leads to increased expression of Sgk-1, which phosphorylates Nedd4-2, an ubiquitin-ligase which targets ENAC to proteosomal degradation. Phosphorylated Nedd4-2 dissociates from ENAC, increasing its apical membrane abundance. Activation of MR also leads to increased expression of Na+/K+-ATPase, thus causing a net increase in sodium uptake from the renal filtrate. The specificity of MR for aldosterone is provided by 11beta-HSD2 by the rapid conversion of cortisol to cortisone in renal cortical collecting duct cells. Recently, besides genomic effects mediated by activated MR, rapid aldosterone actions that are independent of translation and transcription have been documented.
